A KEGG organism pathway
Organism: Cytobacillus pseudoceanisediminis (Prokaryotes > Bacteria > Bacilli > Cytobacillus)
Projected from a reference pathway through KEGG orthologs, so not all of it need apply to this organism.
Only part of this genome's gene assignments is listed here.

## Reaction sequence 1 (genes listed for only part of it)
Step 1: L-Leucine <=> 4-Methyl-2-oxopentanoate. L-Leucine + 2-Oxoglutarate <=> 4-Methyl-2-oxopentanoate + L-Glutamate (R01090, EC 2.6.1.42). Catalysed by branched-chain amino acid aminotransferase: M5V91_08765.
Step 2: 4-Methyl-2-oxopentanoate + Enzyme N6-(lipoyl)lysine => [Dihydrolipoyllysine-residue (2-methylpropanoyl)transferase] S-(3-methylbutanoyl)dihydrolipoyllysine. 4-Methyl-2-oxopentanoate + Thiamin diphosphate <=> 3-Methyl-1-hydroxybutyl-ThPP + CO2 (R07601, EC 1.2.4.4). Catalysed by 2-oxoisovalerate dehydrogenase E1 component subunit beta: M5V91_09320. Then: 3-Methyl-1-hydroxybutyl-ThPP + Enzyme N6-(lipoyl)lysine <=> [Dihydrolipoyllysine-residue (2-methylpropanoyl)transferase] S-(3-methylbutanoyl)dihydrolipoyllysine + Thiamin diphosphate (R07602, EC 1.2.4.4). Catalysed by 2-oxoisovalerate dehydrogenase E1 component subunit beta: M5V91_09320.
Step 3: [Dihydrolipoyllysine-residue (2-methylpropanoyl)transferase] S-(3-methylbutanoyl)dihydrolipoyllysine => 3-Methylbutanoyl-CoA + Enzyme N6-(dihydrolipoyl)lysine. Reaction R04097.
Step 4: Enzyme N6-(dihydrolipoyl)lysine => Enzyme N6-(lipoyl)lysine. Enzyme N6-(dihydrolipoyl)lysine + NAD+ <=> Enzyme N6-(lipoyl)lysine + NADH + H+ (R07618, EC 1.8.1.4). Catalysed by dihydrolipoyl dehydrogenase: lpdA (M5V91_00830), lpdA (M5V91_05010), M5V91_09305, M5V91_09310, lpdA (M5V91_12770).
Step 5: From the product of step 3: 3-Methylbutanoyl-CoA => 3-Methylcrotonyl-CoA. 3-Methylbutanoyl-CoA + FAD <=> 3-Methylcrotonyl-CoA + FADH2 (R04095, EC 1.3.8.7). Catalysed by acyl-CoA dehydrogenase: M5V91_07370.
Step 6: 3-Methylcrotonyl-CoA => 3-Methylglutaconyl-CoA. Reaction R04138.
Step 7: 3-Methylglutaconyl-CoA <=> (S)-3-Hydroxy-3-methylglutaryl-CoA. Reaction R02085.
Step 8: (S)-3-Hydroxy-3-methylglutaryl-CoA => Acetoacetate. (S)-3-Hydroxy-3-methylglutaryl-CoA <=> Acetyl-CoA + Acetoacetate (R01360, EC 4.1.3.4). Catalysed by hydroxymethylglutaryl-CoA lyase: M5V91_01020.

## Further reactions
  (S)-Methylmalonyl-CoA <=> (R)-Methylmalonyl-CoA. (R)-Methylmalonyl-CoA <=> (S)-Methylmalonyl-CoA (R02765, EC 5.1.99.1). Catalysed by methylmalonyl-CoA/ethylmalonyl-CoA epimerase: mce (M5V91_00905).
  L-Leucine <=> 4-Methyl-2-oxopentanoate. L-Leucine + H2O + NAD+ <=> 4-Methyl-2-oxopentanoate + Ammonia + NADH + H+ (R01088, EC 1.4.1.9). Catalysed by leucine dehydrogenase: bcd (M5V91_00820).
  3-Methyl-2-oxobutanoic acid + Thiamin diphosphate => 2-Methyl-1-hydroxypropyl-ThPP. 3-Methyl-2-oxobutanoic acid + Thiamin diphosphate <=> 2-Methyl-1-hydroxypropyl-ThPP + CO2 (R07599, EC 1.2.4.4). Catalysed by 2-oxoisovalerate dehydrogenase E1 component subunit beta: M5V91_09320.
  2-Methyl-1-hydroxypropyl-ThPP + Enzyme N6-(lipoyl)lysine <=> [Dihydrolipoyllysine-residue (2-methylpropanoyl)transferase] S-(2-methylpropanoyl)dihydrolipoyllysine + Thiamin diphosphate (R07600, EC 1.2.4.4). Catalysed by 2-oxoisovalerate dehydrogenase E1 component subunit beta: M5V91_09320.
  (S)-3-Methyl-2-oxopentanoic acid + Thiamin diphosphate => 2-Methyl-1-hydroxybutyl-ThPP. (S)-3-Methyl-2-oxopentanoic acid + Thiamin diphosphate <=> 2-Methyl-1-hydroxybutyl-ThPP + CO2 (R07603, EC 1.2.4.4). Catalysed by 2-oxoisovalerate dehydrogenase E1 component subunit beta: M5V91_09320.
  Enzyme N6-(lipoyl)lysine + 2-Methyl-1-hydroxybutyl-ThPP => [Dihydrolipoyllysine-residue (2-methylpropanoyl)transferase] S-(2-methylbutanoyl)dihydrolipoyllysine + Thiamin diphosphate. 2-Methyl-1-hydroxybutyl-ThPP + Enzyme N6-(lipoyl)lysine <=> [Dihydrolipoyllysine-residue (2-methylpropanoyl)transferase] S-(2-methylbutanoyl)dihydrolipoyllysine + Thiamin diphosphate (R07604, EC 1.2.4.4). Catalysed by 2-oxoisovalerate dehydrogenase E1 component subunit beta: M5V91_09320.
  (S)-2-Methylbutanoyl-CoA => 2-Methylbut-2-enoyl-CoA. (S)-2-Methylbutanoyl-CoA + Acceptor <=> 2-Methylbut-2-enoyl-CoA + Reduced acceptor (R03172, EC 1.3.8.1, 1.3.8.7). Catalysed by butyryl-CoA dehydrogenase: M5V91_23115; acyl-CoA dehydrogenase: M5V91_07370.
  2-Methylbut-2-enoyl-CoA => (2S,3S)-3-Hydroxy-2-methylbutanoyl-CoA. (2S,3S)-3-Hydroxy-2-methylbutanoyl-CoA <=> 2-Methylbut-2-enoyl-CoA + H2O (R04204, EC 4.2.1.17). Catalysed by enoyl-CoA hydratase: M5V91_09395.
  2-Methylacetoacetyl-CoA => Propanoyl-CoA + Acetyl-CoA. Propanoyl-CoA + Acetyl-CoA <=> CoA + 2-Methylacetoacetyl-CoA (R00927, EC 2.3.1.16). Catalysed by acetyl-CoA acyltransferase: M5V91_25400.
  Acetyl-CoA <=> Acetoacetyl-CoA. 2 Acetyl-CoA <=> CoA + Acetoacetyl-CoA (R00238, EC 2.3.1.16, 2.3.1.9). Catalysed by acetyl-CoA C-acetyltransferase: M5V91_14290, M5V91_23100; acetyl-CoA acyltransferase: M5V91_25400.
  2-Methylpropanoyl-CoA => 2-Methylprop-2-enoyl-CoA. 2-Methylpropanoyl-CoA + Acceptor <=> 2-Methylprop-2-enoyl-CoA + Reduced acceptor (R02661, EC 1.3.8.1, 1.3.8.7). Catalysed by butyryl-CoA dehydrogenase: M5V91_23115; acyl-CoA dehydrogenase: M5V91_07370.
  2-Methylprop-2-enoyl-CoA => (S)-3-Hydroxyisobutyryl-CoA. 2-Methylprop-2-enoyl-CoA + H2O <=> (S)-3-Hydroxyisobutyryl-CoA (R04224, EC 4.2.1.17). Catalysed by enoyl-CoA hydratase: M5V91_09395.
  (S)-Methylmalonate semialdehyde => Methylmalonate. (S)-Methylmalonate semialdehyde + NAD+ + H2O <=> Methylmalonate + NADH + H+ (R03869, EC 1.2.1.3). Catalysed by aldehyde dehydrogenase (NAD+): M5V91_05955, M5V91_07775, M5V91_08485.
  3-Methylcrotonyl-CoA <=> 3-Hydroxyisovaleryl-CoA. 3-Hydroxyisovaleryl-CoA <=> 3-Methylcrotonyl-CoA + H2O (R04137, EC 4.2.1.17). Catalysed by enoyl-CoA hydratase: M5V91_09395.
  Acetoacetate <=> Acetoacetyl-CoA. Succinyl-CoA + Acetoacetate <=> Succinate + Acetoacetyl-CoA (R00410, EC 2.8.3.5). Catalysed by 3-oxoacid CoA-transferase subunit A: M5V91_06650.
  L-Valine <=> 3-Methyl-2-oxobutanoic acid. L-Valine + 2-Oxoglutarate <=> 3-Methyl-2-oxobutanoic acid + L-Glutamate (R01214, EC 2.6.1.42). Catalysed by branched-chain amino acid aminotransferase: M5V91_08765.
  L-Valine <=> 3-Methyl-2-oxobutanoic acid. L-Valine + H2O + NAD+ <=> 3-Methyl-2-oxobutanoic acid + Ammonia + NADH + H+ (R01434, EC 1.4.1.9). Catalysed by leucine dehydrogenase: bcd.
  L-Isoleucine => (S)-3-Methyl-2-oxopentanoic acid. L-Isoleucine + H2O + Oxygen <=> (S)-3-Methyl-2-oxopentanoic acid + Ammonia + Hydrogen peroxide (R02197, EC 1.4.3.2). Catalysed by L-amino-acid oxidase: M5V91_04540.
  L-Isoleucine <=> (S)-3-Methyl-2-oxopentanoic acid. L-Isoleucine + 2-Oxoglutarate <=> (S)-3-Methyl-2-oxopentanoic acid + L-Glutamate (R02199, EC 2.6.1.42). Catalysed by branched-chain amino acid aminotransferase: M5V91_08765.
  L-3-Aminoisobutanoate <=> (S)-Methylmalonate semialdehyde. L-3-Aminoisobutanoate + 2-Oxoglutarate <=> (S)-Methylmalonate semialdehyde + L-Glutamate (R04188, EC 2.6.1.22). Catalysed by 4-aminobutyrate aminotransferase / (S)-3-amino-2-methylpropionate transaminase / 5-aminovalerate transaminase: gabT (M5V91_17810).

The pathway described above: Valine, leucine and isoleucine degradation - Cytobacillus pseudoceanisediminis
KEGG pathway cpss00280
Class: Metabolism > Amino acid metabolism
